Virion - Flavivirus and Alphavirus - Gekko japonicus (Schlegel's Japanese gecko)
KEGG pathway gja03264
Organism: Gekko japonicus (Schlegel's Japanese gecko) (Eukaryotes > Animals > Reptiles > Squamata)
The steps and any description are KEGG's general ones. This genome's genes are matched to them by orthology.
Class: Genetic Information Processing > Information processing in viruses

## Genes
- TYRO3 (107126027): TYRO3 protein tyrosine kinase [K05116; EC 2.7.10.1]
- 107124314: hepatic lectin-like [K06563]
- PHB1 (107108718): prohibitin 1 [K17080]
- MXRA8 (107112041): matrix remodeling-associated protein 8 [K24402]
